Organism: Legionella pneumophila subsp. pneumophila str. Philadelphia 1. Proteins placed by automatic annotation (unreviewed entries).

Sub-pathway: glutathione from L-cysteine and L-glutamate
Step 2 of 2: glutathione synthase (EC 6.3.2.3). Genes: gshB (lpg1846, Q5ZUF2)
  gamma-L-glutamyl-L-cysteine + glycine + ATP = glutathione + ADP + phosphate + H(+) [RHEA:13557]

Pathway: glutathione biosynthesis (sulfur metabolism) in Legionella pneumophila subsp. pneumophila str. Philadelphia 1.
